Cellular respiration > oxidative phosphorylation > NADH dehydrogenase complex > non-core modules > beta subcomplex > component NDUFB4
Selaginella moellendorffii, MapMan bin assignment (PLAZA 5.0)

Identifier: 2.4.1.4.2.4
Parent bin: Cellular respiration > oxidative phosphorylation > NADH dehydrogenase complex > non-core modules > beta subcomplex

Genes assigned to this bin (1):
- SMO141G0046
